Acarbose and validamycin biosynthesis - Shewanella carassii
KEGG pathway scaa00525
Organism: Shewanella carassii (Prokaryotes > Bacteria > other Gammaproteobacteria > Shewanella)
Derived from the reference map by orthology, which does not show that the pathway is active here.
Only part of this genome's gene assignments is listed here.
Class: Metabolism > Biosynthesis of other secondary metabolites

[Reactions]
  D-Glucose 1-phosphate => dTDP-glucose. dTTP + D-Glucose 1-phosphate <=> Diphosphate + dTDP-glucose (R02328, EC 2.7.7.24). Catalysed by glucose-1-phosphate thymidylyltransferase: rfbA-1 (TUM17387_14630).
  dTDP-glucose => dTDP-4-oxo-6-deoxy-D-glucose. dTDP-glucose <=> dTDP-4-oxo-6-deoxy-D-glucose + H2O (R06513, EC 4.2.1.46). Catalysed by dTDP-glucose 4,6-dehydratase: rffG (TUM17387_14620).
